Organism: Petrotoga halophila DSM 16923. Proteins placed by automatic annotation (unreviewed entries).

Member: N-acetylmuramic acid 6-phosphate etherase (EC 4.2.1.126). Genes: murQ (AA81_03510, A0A2S5EJ55)
  N-acetyl-D-muramate 6-phosphate + H2O = N-acetyl-D-glucosamine 6-phosphate + (R)-lactate [RHEA:26410]

Pathway: N-acetylmuramate degradation (amino-sugar metabolism) in Petrotoga halophila DSM 16923.
